L-lysine biosynthesis via DAP pathway in Alteraurantiacibacter buctensis

Class: Amino-acid biosynthesis. Proteins placed by automatic annotation (unreviewed entries).

Sub-pathway: (S)-tetrahydrodipicolinate from L-aspartate
Step 1 of 4: aspartate kinase (EC 2.7.2.4). Genes: GRI99_03785 (A0A844YYE2)
  L-aspartate + ATP = 4-phospho-L-aspartate + ADP [RHEA:23776]
Step 2 of 4: aspartate-semialdehyde dehydrogenase (EC 1.2.1.11). Genes: asd (GRI99_07765, A0A844YX32)
  L-aspartate 4-semialdehyde + phosphate + NADP(+) = 4-phospho-L-aspartate + NADPH + H(+) [RHEA:24284]
Step 3 of 4: 4-hydroxy-tetrahydrodipicolinate synthase (EC 4.3.3.7). Genes: dapA (GRI99_07425, A0A844YWG3)
  L-aspartate 4-semialdehyde + pyruvate = (2S,4S)-4-hydroxy-2,3,4,5-tetrahydrodipicolinate + H2O + H(+) [RHEA:34171]
Step 4 of 4: 4-hydroxy-tetrahydrodipicolinate reductase (EC 1.17.1.8). Genes: dapB (GRI99_17475, A0A844Z246)
  (S)-2,3,4,5-tetrahydrodipicolinate + NADP(+) + H2O = (2S,4S)-4-hydroxy-2,3,4,5-tetrahydrodipicolinate + NADPH + H(+) [RHEA:35331]
  (S)-2,3,4,5-tetrahydrodipicolinate + NAD(+) + H2O = (2S,4S)-4-hydroxy-2,3,4,5-tetrahydrodipicolinate + NADH + H(+) [RHEA:35323]

Sub-pathway: LL-2,6-diaminopimelate from (S)-tetrahydrodipicolinate (succinylase route)
Step 1 of 3: 2,3,4,5-tetrahydropyridine-2,6-dicarboxylate N-succinyltransferase (EC 2.3.1.117). Genes: dapD (GRI99_15815, A0A844YXM5)
  (S)-2,3,4,5-tetrahydrodipicolinate + succinyl-CoA + H2O = (S)-2-succinylamino-6-oxoheptanedioate + CoA [RHEA:17325]
Step 3 of 3: succinyl-diaminopimelate desuccinylase (EC 3.5.1.18). Genes: dapE (GRI99_17490, A0A844Z370)
  N-succinyl-(2S,6S)-2,6-diaminopimelate + H2O = (2S,6S)-2,6-diaminopimelate + succinate [RHEA:22608]

Sub-pathway: DL-2,6-diaminopimelate from LL-2,6-diaminopimelate
Step 1 of 1: diaminopimelate epimerase (EC 5.1.1.7). Genes: dapF (GRI99_12640, A0A844YZN4)
  (2S,6S)-2,6-diaminopimelate = meso-2,6-diaminopimelate [RHEA:15393]

Sub-pathway: L-lysine from DL-2,6-diaminopimelate
Step 1 of 1: diaminopimelate decarboxylase (EC 4.1.1.20). Genes: lysA (GRI99_06395, A0A844YWD3)
  meso-2,6-diaminopimelate + H(+) = L-lysine + CO2 [RHEA:15101]
